Organism: Pseudomonas syringae pv. pisi str. 1704B. Proteins placed by automatic annotation (unreviewed entries).

Sub-pathway: N(2)-acetyl-L-ornithine from L-glutamate
Step 1 of 4: amino-acid N-acetyltransferase (EC 2.3.1.1). Genes: argA (PSYPI_26569, F3GF25)
  L-glutamate + acetyl-CoA = N-acetyl-L-glutamate + CoA + H(+) [RHEA:24292]
Step 1 of 4: amino-acid N-acetyltransferase (EC 2.3.1.1); glutamate N-acetyltransferase (EC 2.3.1.35). Genes: argJ (PSYPI_05093, F3G425)
  L-glutamate + acetyl-CoA = N-acetyl-L-glutamate + CoA + H(+) [RHEA:24292]
  N(2)-acetyl-L-ornithine + L-glutamate = N-acetyl-L-glutamate + L-ornithine [RHEA:15349]
Step 2 of 4: acetylglutamate kinase (EC 2.7.2.8). Genes: argB (PSYPI_17030, F3GA99)
  N-acetyl-L-glutamate + ATP = N-acetyl-L-glutamyl 5-phosphate + ADP [RHEA:14629]
Step 3 of 4: N-acetyl-gamma-glutamyl-phosphate reductase (EC 1.2.1.38). Genes: argC (PSYPI_06183, F3G4L3)
  N-acetyl-L-glutamate 5-semialdehyde + phosphate + NADP(+) = N-acetyl-L-glutamyl 5-phosphate + NADPH + H(+) [RHEA:21588]

Sub-pathway: carbamoyl phosphate from bicarbonate
Step 1 of 1: carbamoyl-phosphate synthase (glutamine-hydrolyzing) (EC 6.3.5.5). Genes: PSYPI_04539 (F3G3S1)
  hydrogencarbonate + L-glutamine + 2 ATP + H2O = carbamoyl phosphate + L-glutamate + 2 ADP + phosphate + 2 H(+) [RHEA:18633]
  L-glutamine + H2O = L-glutamate + NH4(+) [RHEA:15889]
Step 1 of 1: carbamoyl-phosphate synthase (glutamine-hydrolyzing) (EC 6.3.5.5); carbamoyl-phosphate synthase (ammonia) (EC 6.3.4.16). Genes: carB (PSYPI_04544, F3G3S2)
  hydrogencarbonate + L-glutamine + 2 ATP + H2O = carbamoyl phosphate + L-glutamate + 2 ADP + phosphate + 2 H(+) [RHEA:18633]
  hydrogencarbonate + NH4(+) + 2 ATP = carbamoyl phosphate + 2 ADP + phosphate + 2 H(+) [RHEA:18029]

Sub-pathway: L-arginine from L-ornithine and carbamoyl phosphate
Step 2 of 3: argininosuccinate synthase (EC 6.3.4.5). Genes: argG (PSYPI_03317, F3G347)
  L-citrulline + L-aspartate + ATP = 2-(N(omega)-L-arginino)succinate + AMP + diphosphate + H(+) [RHEA:10932]
Step 3 of 3: argininosuccinate lyase (EC 4.3.2.1). Genes: argH (PSYPI_01847, F3G2C3)
  2-(N(omega)-L-arginino)succinate = fumarate + L-arginine [RHEA:24020]

Pathway: L-arginine biosynthesis (amino-acid biosynthesis) in Pseudomonas syringae pv. pisi str. 1704B.
